MERGEMODELS (hanpo-GEM): Reactions with no subsystem (part 1 of 8)
Organism: Ogataea polymorpha
1404 reactions and 300 genes.

reaction | equation | compartment | EC | gene rule | PMID
r_0006: 1,6-beta-glucan synthase | UDP-D-glucose [cytoplasm] → (1->6)-beta-D-glucan [cell envelope] + H+ [cytoplasm] + UDP [cytoplasm] | several | - | Hanpo2_15039 or Hanpo2_15039 | -
r_4048: carbohydrate pseudoreaction | 0.71609 (1->3)-beta-D-glucan [cell envelope] + 0.23919 (1->6)-beta-D-glucan [cell envelope] + 0.28569 glycogen [cytoplasm] + 0.11505 trehalose [cytoplasm] + 0.68015 mannan [cytoplasm] → carbohydrate [cytoplasm] | several | - | - | -
r_4041: biomass pseudoreaction | 61.9779 ATP + 61.9779 H2O + 0.00099 riboflavin + 0.02 sulphate + lipid + 1e-06 heme a + protein + carbohydrate + RNA + DNA → 61.9779 ADP + 61.9779 H+ + 61.9779 phosphate + biomass | cytoplasm | - | - | -
r_0043: 3-hexaprenyl-4,5-dihydroxybenzoate hydroxylase | 3-hexaprenyl-4-hydroxybenzoic acid + 0.5 oxygen → 3-hexaprenyl-4,5-dihydroxybenzoic acid | cytoplasm | - | Hanpo2_81951 or Hanpo2_6292 | -
r_1100: 3-hexaprenyl-4,5-dihydroxybenzoate transport | 3-hexaprenyl-4,5-dihydroxybenzoic acid [cytoplasm] ⇌ 3-hexaprenyl-4,5-dihydroxybenzoic acid [mitochondrion] | several | - | - | -
r_0073: 4PP-IP5 depyrophosphorylation to IP6 | 4-diphospho-1D-myo-inositol pentakisphosphate + H2O ⇌ 2 H+ + myo-inositol hexakisphosphate + phosphate | cytoplasm | 2.7.4.21, 2.7.4.24, 3.6.1.52, 3.6.1.60 | Hanpo2_89317 or Hanpo2_49477 | -
r_0092: 6PP-IP5 depyrophosphorylation to IP6 | 6-diphospho-1D-myo-inositol pentakisphosphate + H2O ⇌ 2 H+ + myo-inositol hexakisphosphate + phosphate | cytoplasm | 2.7.4.21, 2.7.4.24, 3.6.1.52, 3.6.1.60 | Hanpo2_89317 or Hanpo2_49477 | -
r_1849: inositol hexakisphosphate transport | myo-inositol hexakisphosphate [cytoplasm] ⇌ myo-inositol hexakisphosphate [nucleus] | several | - | - | -
r_4452: myo-inositol phosphate transport via diffusion (extracellular to periplasm) | myo-inositol hexakisphosphate [extracellular] ⇌ myo-inositol hexakisphosphate [cytoplasm] | several | - | - | -
r_0082: 5-diphosphoinositol-1,2,3,4,6-pentakisphosphate diphosphohydrolase | 5-diphospho-1D-myo-inositol pentakisphosphate + H2O → 2 H+ + myo-inositol hexakisphosphate + phosphate | cytoplasm | 3.6.1.52, 3.6.1.60 | Hanpo2_49477 | -
r_0087: 5-methylthioribose-1-phosphate isomerase | S-methyl-5-thio-alpha-D-ribose 1-phosphate ⇌ S-methyl-5-thio-D-ribulose 1-phosphate | cytoplasm | - | Hanpo2_101866 | -
r_0086: 5-methylthio-5-deoxy-D-ribulose 1-phosphate dehydratase | S-methyl-5-thio-D-ribulose 1-phosphate → 5-(methylsulfanyl)-2,3-dioxopentyl phosphate + H2O | cytoplasm | - | Hanpo2_9407 | -
r_0088: 5PP-IP5 pyrophosphorylation to 4,5-PP2-IP4 | 5-diphospho-1D-myo-inositol pentakisphosphate + 2 H+ + phosphate ⇌ 4,5-bis(diphospho)-1D-myo-inositol tetrakisphosphate + H2O | cytoplasm | 2.7.4.21, 2.7.4.24 | Hanpo2_89317 | -
r_0089: 5PP-IP5 pyrophosphorylation to 5,6-PP2-IP4 | 5-diphospho-1D-myo-inositol pentakisphosphate + 2 H+ + phosphate ⇌ 5,6-bis(diphospho)-1D-myo-inositol tetrakisphosphate + H2O | cytoplasm | 2.7.4.21, 2.7.4.24 | Hanpo2_89317 | -
r_0357: diphosphoinositol-1,3,4,6-tetrakisphosphate diphosphohydrolase | 5,6-bis(diphospho)-1D-myo-inositol tetrakisphosphate + 3 H2O → 6 H+ + myo-inositol 1,3,4,5,6-pentakisphosphate + 3 phosphate | cytoplasm | 3.6.1.52, 3.6.1.60 | Hanpo2_49477 | -
r_1560: 1D-myo-inositol 1,3,4,5,6-pentakisphosphate diffusion | myo-inositol 1,3,4,5,6-pentakisphosphate [cytoplasm] ⇌ myo-inositol 1,3,4,5,6-pentakisphosphate [nucleus] | several | - | - | -
r_0348: dihydroneopterin monophosphate dephosphorylase | 7,8-dihydroneopterin 3'-phosphate + H2O → 7,8-dihydroneopterin + phosphate | cytoplasm | 3.6.-.- | Hanpo2_16175 | -
r_1738: dhnpt transport | 7,8-dihydroneopterin [cytoplasm] ⇌ 7,8-dihydroneopterin [mitochondrion] | several | - | - | -
r_0369: ethyl acetate-hydrolyzing esterase | ethyl acetate + H2O → acetate + ethanol + H+ | cytoplasm | 3.1.-.- | Hanpo2_16899 | -
r_1106: acetate transport | acetate [cytoplasm] ⇌ acetate [extracellular] | several | - | Hanpo2_49212 or Hanpo2_77222 | -
r_1635: acetate transport | acetate [cytoplasm] ⇌ acetate [nucleus] | several | - | - | -
r_1762: ethanol transport | ethanol [cytoplasm] ⇌ ethanol [extracellular] | several | - | - | -
r_1763: ethanol transport, mitochondrial | ethanol [cytoplasm] ⇌ ethanol [mitochondrion] | several | - | - | -
r_0484: glutathione peroxidase, mitochondria | 2 glutathione + hydrogen peroxide ⇌ glutathione disulfide + 2 H2O | mitochondrion | - | Hanpo2_15294 | -
r_0530: heme O monooxygenase | heme o + NADH + oxygen → H2O + heme a + NAD | mitochondrion | 1.18.1.6 | Hanpo2_86869 or (Hanpo2_6292 and Hanpo2_81951) | -
r_4040: heme a transport | heme a [mitochondrion] ⇌ heme a [cytoplasm] | several | - | - | -
r_0551: hydrogen peroxide reductase (thioredoxin) | hydrogen peroxide + TRX1 → 2 H2O + TRX1 disulphide | mitochondrion | 1.11.1.15 | Hanpo2_74643 or (Hanpo2_91802 and Hanpo2_47747) | -
r_0656: isoamyl acetate-hydrolyzing esterase | H2O + isoamyl acetate → acetate + H+ + isoamylol | cytoplasm | 3.1.-.- | Hanpo2_16899 | -
r_1863: isoamyl alcohol transport | isoamylol [cytoplasm] ⇌ isoamylol [extracellular] | several | - | - | -
r_1864: isoamyl alcohol transport | isoamylol [cytoplasm] ⇌ isoamylol [mitochondrion] | several | - | - | -
r_0657: isobutyl acetate-hydrolyzing esterase | H2O + isobutyl acetate → acetate + H+ + isobutanol | cytoplasm | 3.1.-.- | Hanpo2_16899 | -
r_1868: isobutyl alcohol transport | isobutanol [cytoplasm] ⇌ isobutanol [extracellular] | several | - | - | -
r_1869: isobutyl alcohol transport | isobutanol [cytoplasm] ⇌ isobutanol [mitochondrion] | several | - | - | -
r_0696: lactaldehyde dehydrogenase | (S)-lactaldehyde + H2O + NAD → (S)-lactate + 2 H+ + NADH | cytoplasm | - | Hanpo2_17034 or Hanpo2_86569 | -
r_1206: L-lactate transport | (S)-lactate [cytoplasm] ⇌ (S)-lactate [mitochondrion] | several | - | Hanpo2_16373 | -
r_0703: leukotriene A4 hydrolase | H2O + leukotriene A4 ⇌ (5S,6S)-di-HETE | cytoplasm | 3.3.2.6 | Hanpo2_81446 | -
r_0704: leukotriene A4 hydrolase | H2O + leukotriene A4 ⇌ (5S,6S)-di-HETE | nucleus | 3.3.2.6 | Hanpo2_81446 | -
r_0705: leukotriene A4 hydrolase | H2O + leukotriene A4 ⇌ Delta(6)-trans,Delta(8)-cis-leukotriene B4 | cytoplasm | 3.3.2.6 | Hanpo2_81446 | -
r_0706: leukotriene A4 hydrolase | H2O + leukotriene A4 ⇌ Delta(6)-trans,Delta(8)-cis-leukotriene B4 | nucleus | 3.3.2.6 | Hanpo2_81446 | -
r_0707: leukotriene A4 hydrolase | H2O + leukotriene A4 ⇌ leukotriene B4 | cytoplasm | 3.3.2.6 | Hanpo2_81446 | -
r_0708: leukotriene A4 hydrolase | H2O + leukotriene A4 ⇌ leukotriene B4 | nucleus | 3.3.2.6 | Hanpo2_81446 | -
r_0770: NADH dehydrogenase, cytosolic/mitochondrial | H+ [cytoplasm] + NADH [cytoplasm] + ubiquinone-6 [mitochondrion] → NAD [cytoplasm] + ubiquinol-6 [mitochondrion] | several | 1.6.5.9 | Hanpo2_15258 or Hanpo2_16749 or Hanpo2_17493 or Hanpo2_15258 or Hanpo2_16749 or Hanpo2_17493 | -
r_0773: NADH:ubiquinone oxidoreductase | H+ + NADH + ubiquinone-6 → NAD + ubiquinol-6 | mitochondrion | 1.6.5.9 | Hanpo2_15258 or Hanpo2_16749 | -
r_0791: nucleoside diphosphatase | H2O + UDP → H+ + phosphate + UMP | Golgi | 3.6.1.42 | Hanpo2_15082 | -
r_0810: nucleoside-diphosphatase (GDP), Golgi | GDP + H2O → GMP + H+ + phosphate | Golgi | 3.6.1.42 | Hanpo2_15082 | -
r_1165: GDP-mannose antiport | GDP-alpha-D-mannose [cytoplasm] + GMP [Golgi] → GDP-alpha-D-mannose [Golgi] + GMP [cytoplasm] | several | - | Hanpo2_17214 | -
r_1803: GDP-alpha-D-mannose transport | GDP-alpha-D-mannose [cytoplasm] ⇌ GDP-alpha-D-mannose [Golgi] | several | - | - | -
r_1619: 5'-nucleotidase (GMP) | GMP + H2O → guanosine + phosphate | cytoplasm | - | Hanpo2_17232 | -
r_1822: guanosine transport | guanosine [cytoplasm] → guanosine [mitochondrion] | several | - | - | -
r_4049: RNA pseudoreaction | 0.042167 AMP + 0.040975 CMP + 0.042167 GMP + 0.054908 UMP → RNA | cytoplasm | - | - | -
r_4451: GMP transport via proton symport | H+ [extracellular] + GMP [extracellular] ⇌ GMP [cytoplasm] + H+ [cytoplasm] | several | - | - | -
r_1037: thioredoxin | hydrogen peroxide + TRX1 → 2 H2O + TRX1 disulphide | nucleus | 1.11.1.15 | (Hanpo2_15714 and Hanpo2_82877) or (Hanpo2_82877 and Hanpo2_47747) | -
r_2213: fatty-acid--CoA ligase (behenate), ER membrane | CoA + ATP + behenate ⇌ docosanoyl-CoA + AMP + diphosphate | endoplasmic reticulum membrane | - | Hanpo2_16723 | -
r_3522: docosanoyl-CoA transport, cytoplasm-ER membrane | docosanoyl-CoA [cytoplasm] ⇌ docosanoyl-CoA [endoplasmic reticulum membrane] | several | - | - | -
r_2216: fatty-acid--CoA ligase (behenate), lipid particle | CoA + ATP + behenate ⇌ diphosphate + AMP + docosanoyl-CoA | lipid particle | - | Hanpo2_16723 | -
r_3598: docosanoyl-CoA transport, lipid particle-cytoplasm | docosanoyl-CoA [lipid particle] ⇌ docosanoyl-CoA [cytoplasm] | several | - | - | -
r_3613: docosanoyl-CoA transport, cell envelope-cytoplasm | docosanoyl-CoA [cell envelope] ⇌ docosanoyl-CoA [cytoplasm] | several | - | - | -
r_2248: 2-enoyl-CoA hydratase (3-hydroxydecanoyl-CoA) | H2O + trans-dec-2-enoyl-CoA → (R)-3-hydroxydecanoyl-CoA | peroxisome | 1.1.1.n12, 4.2.1.119 | Hanpo2_16776 | -
r_2266: 3-hydroxyacyl-CoA dehydrogenase (3-oxodecanoyl-CoA) | (R)-3-hydroxydecanoyl-CoA + NAD → 3-oxodecanoyl-CoA + H+ + NADH | peroxisome | 1.1.1.n12, 4.2.1.119 | Hanpo2_16776 | -
r_2249: 2-enoyl-CoA hydratase (3-hydroxydodecanoyl-CoA) | H2O + trans-dodec-2-enoyl-CoA → (R)-3-hydroxylauroyl-CoA | peroxisome | 1.1.1.n12, 4.2.1.119 | Hanpo2_16776 | -
r_2267: 3-hydroxyacyl-CoA dehydrogenase (3-oxododecanoyl-CoA) | (R)-3-hydroxylauroyl-CoA + NAD → 3-oxolauroyl-CoA + H+ + NADH | peroxisome | 1.1.1.n12, 4.2.1.119 | Hanpo2_16776 | -
r_2250: 2-enoyl-CoA hydratase (3-hydroxytetradecanoyl-CoA) | H2O + trans-tetradec-2-enoyl-CoA → (S)-3-hydroxytetradecanoyl-CoA | peroxisome | 1.1.1.n12, 4.2.1.119 | Hanpo2_16776 | -
r_0057: 3-hydroxyacyl-CoA dehydrogenase (3-oxotetradecanoyl-CoA) | (S)-3-hydroxytetradecanoyl-CoA + NAD → 3-oxotetradecanoyl-CoA + H+ + NADH | peroxisome | 1.1.1.n12, 4.2.1.119 | Hanpo2_16776 | -
r_2251: 2-enoyl-CoA hydratase (3-hydroxyhexadecanoyl-CoA) | H2O + hexadec-2-enoyl-CoA → (S)-3-hydroxypalmitoyl-CoA | peroxisome | 1.1.1.n12, 4.2.1.119 | Hanpo2_16776 | -
r_2268: 3-hydroxyacyl-CoA dehydrogenase (3-oxohexadecanoyl-CoA) | (S)-3-hydroxypalmitoyl-CoA + NAD → 3-oxopalmitoyl-CoA + H+ + NADH | peroxisome | 1.1.1.n12, 4.2.1.119 | Hanpo2_16776 | -
r_2252: 2-enoyl-CoA hydratase (3-hydroxyoctadecanoyl-CoA) | H2O + trans-octadec-2-enoyl-CoA → 3-hydroxyoctadecanoyl-CoA | peroxisome | 1.1.1.n12, 4.2.1.119 | Hanpo2_16776 | -
r_2269: 3-hydroxyacyl-CoA dehydrogenase (3-oxooctadecanoyl-CoA) | 3-hydroxyoctadecanoyl-CoA + NAD → 3-oxooctadecanoyl-CoA + H+ + NADH | peroxisome | 1.1.1.n12, 4.2.1.119 | Hanpo2_16776 | -
r_2253: 2-enoyl-CoA hydratase (3-hydroxyhexacosanoyl-CoA) | H2O + trans-hexacos-2-enoyl-CoA → (S)-3-hydroxyhexacosanoyl-CoA | peroxisome | 1.1.1.n12, 4.2.1.119 | Hanpo2_16776 | -
r_2270: 3-hydroxyacyl-CoA dehydrogenase (3-oxohexacosanoyl-CoA) | (S)-3-hydroxyhexacosanoyl-CoA + NAD → 3-oxohexacosanoyl-CoA + H+ + NADH | peroxisome | 1.1.1.n12, 4.2.1.119 | Hanpo2_16776 | -
r_2254: 2-enoyl-CoA hydratase (3-hydroxybutanoyl-CoA) | H2O + but-2-enoyl-CoA → (R)-3-hydroxybutanoyl-CoA | peroxisome | 1.1.1.n12, 4.2.1.119 | Hanpo2_16776 | -
r_2271: 3-hydroxyacyl-CoA dehydrogenase (3-oxobutanoyl-CoA) | NAD + (R)-3-hydroxybutanoyl-CoA → H+ + NADH + acetoacetyl-CoA | peroxisome | 1.1.1.n12, 4.2.1.119 | Hanpo2_16776 | -
r_2255: 2-enoyl-CoA hydratase (3-hydroxyhexanoyl-CoA) | H2O + trans-hex-2-enoyl-CoA → (R)-3-hydroxyhexanoyl-CoA | peroxisome | 1.1.1.n12, 4.2.1.119 | Hanpo2_16776 | -
r_2272: 3-hydroxyacyl-CoA dehydrogenase (3-oxohexanoyl-CoA) | NAD + (R)-3-hydroxyhexanoyl-CoA → H+ + NADH + 3-oxohexanoyl-CoA | peroxisome | 1.1.1.n12, 4.2.1.119 | Hanpo2_16776 | -
r_2256: 2-enoyl-CoA hydratase (3-hydroxyoctanoyl-CoA) | H2O + trans-oct-2-enoyl-CoA → (R)-3-hydroxyoctanoyl-CoA | peroxisome | 1.1.1.n12, 4.2.1.119 | Hanpo2_16776 | -
r_2273: 3-hydroxyacyl-CoA dehydrogenase (3-oxooctanoyl-CoA) | NAD + (R)-3-hydroxyoctanoyl-CoA → H+ + NADH + 3-oxooctanoyl-CoA | peroxisome | 1.1.1.n12, 4.2.1.119 | Hanpo2_16776 | -
r_2257: 2-enoyl-CoA hydratase (3-hydroxyicosanoyl-CoA) | H2O + trans-icos-2-enoyl-CoA → (R)-3-hydroxyicosanoyl-CoA | peroxisome | 1.1.1.n12, 4.2.1.119 | Hanpo2_16776 | -
r_2274: 3-hydroxyacyl-CoA dehydrogenase (3-oxoicosanoyl-CoA) | NAD + (R)-3-hydroxyicosanoyl-CoA → H+ + NADH + 3-oxoicosanoyl-CoA | peroxisome | 1.1.1.n12, 4.2.1.119 | Hanpo2_16776 | -
r_2258: 2-enoyl-CoA hydratase (3-hydroxydocosanoyl-CoA) | H2O + trans-docos-2-enoyl-CoA → (R)-3-hydroxydocosanoyl-CoA | peroxisome | 1.1.1.n12, 4.2.1.119 | Hanpo2_16776 | -
r_2275: 3-hydroxyacyl-CoA dehydrogenase (3-oxodocosanoyl-CoA) | NAD + (R)-3-hydroxydocosanoyl-CoA → H+ + NADH + 3-oxodocosanoyl-CoA | peroxisome | 1.1.1.n12, 4.2.1.119 | Hanpo2_16776 | -
r_2259: 2-enoyl-CoA hydratase (3-hydroxytetracosanoyl-CoA) | H2O + trans-tetracos-2-enoyl-CoA → (R)-3-hydroxytetracosanoyl-CoA | peroxisome | 1.1.1.n12, 4.2.1.119 | Hanpo2_16776 | -
r_2276: 3-hydroxyacyl-CoA dehydrogenase (3-oxotetracosanoyl-CoA) | NAD + (R)-3-hydroxytetracosanoyl-CoA → H+ + NADH + 3-oxotetracosanoyl-CoA | peroxisome | 1.1.1.n12, 4.2.1.119 | Hanpo2_16776 | -
r_2260: 2-enoyl-CoA hydratase (3-hydroxy-cis-hexadec-9-enoyl-CoA) | H2O + trans-2,cis-9-hexadecadienoyl-CoA → (R)-3-hydroxy-cis-hexadec-9-enoyl-CoA | peroxisome | 1.1.1.n12, 4.2.1.119 | Hanpo2_16776 | -
r_2277: 3-hydroxyacyl-CoA dehydrogenase (3-oxo-cis-hexadec-9-enoyl-CoA) | NAD + (R)-3-hydroxy-cis-hexadec-9-enoyl-CoA → H+ + NADH + 3-oxo-cis-hexadec-9-enoyl-CoA | peroxisome | 1.1.1.n12, 4.2.1.119 | Hanpo2_16776 | -
r_2261: 2-enoyl-CoA hydratase (3-hydroxy-cis-tetradec-7-enoyl-CoA) | H2O + trans-2,cis-7-tetradecadienoyl-CoA → (R)-3-hydroxy-cis-tetradec-7-enoyl-CoA | peroxisome | 1.1.1.n12, 4.2.1.119 | Hanpo2_16776 | -
r_2278: 3-hydroxyacyl-CoA dehydrogenase (3-oxo-cis-tetradec-7-enoyl-CoA) | NAD + (R)-3-hydroxy-cis-tetradec-7-enoyl-CoA → H+ + NADH + 3-oxo-cis-tetradec-7-enoyl-CoA | peroxisome | 1.1.1.n12, 4.2.1.119 | Hanpo2_16776 | -
r_2262: 2-enoyl-CoA hydratase (3-hydroxy-cis-dodec-5-enoyl-CoA) | H2O + trans-2,cis-5-dodecadienoyl-CoA → (R)-3-hydroxy-cis-dodec-5-enoyl-CoA | peroxisome | 1.1.1.n12, 4.2.1.119 | Hanpo2_16776 | -
r_2279: 3-hydroxyacyl-CoA dehydrogenase (3-oxo-cis-dodec-5-enoyl-CoA) | NAD + (R)-3-hydroxy-cis-dodec-5-enoyl-CoA → H+ + NADH + 3-oxo-cis-dodec-5-enoyl-CoA | peroxisome | 1.1.1.n12, 4.2.1.119 | Hanpo2_16776 | -
r_2263: 2-enoyl-CoA hydratase (3-hydroxy-cis-octadec-9-enoyl-CoA) | H2O + trans-2,cis-9-octadecadienoyl-CoA → (R)-3-hydroxy-cis-octadec-9-enoyl-CoA | peroxisome | 1.1.1.n12, 4.2.1.119 | Hanpo2_16776 | -
r_2280: 3-hydroxyacyl-CoA dehydrogenase (3-oxo-cis-octadec-9-enoyl-CoA) | NAD + (R)-3-hydroxy-cis-octadec-9-enoyl-CoA → H+ + NADH + 3-oxo-cis-octadec-9-enoyl-CoA | peroxisome | 1.1.1.n12, 4.2.1.119 | Hanpo2_16776 | -
r_2264: 2-enoyl-CoA hydratase (3-hydroxy-cis-hexadec-7-enoyl-CoA) | H2O + trans-2,cis-7-hexadecadienoyl-CoA → (R)-3-hydroxy-cis-hexadec-7-enoyl-CoA | peroxisome | 1.1.1.n12, 4.2.1.119 | Hanpo2_16776 | -
r_2281: 3-hydroxyacyl-CoA dehydrogenase (3-oxo-cis-hexadec-7-enoyl-CoA) | NAD + (R)-3-hydroxy-cis-hexadec-7-enoyl-CoA → H+ + NADH + 3-oxo-cis-hexadec-7-enoyl-CoA | peroxisome | 1.1.1.n12, 4.2.1.119 | Hanpo2_16776 | -
r_2265: 2-enoyl-CoA hydratase (3-hydroxy-cis-tetradec-5-enoyl-CoA) | H2O + trans-2,cis-5-tetradecadienoyl-CoA → (R)-3-hydroxy-cis-tetradec-5-enoyl-CoA | peroxisome | 1.1.1.n12, 4.2.1.119 | Hanpo2_16776 | -
r_2282: 3-hydroxyacyl-CoA dehydrogenase (3-oxo-cis-tetradec-5-enoyl-CoA) | NAD + (R)-3-hydroxy-cis-tetradec-5-enoyl-CoA → H+ + NADH + 3-oxo-cis-tetradec-5-enoyl-CoA | peroxisome | 1.1.1.n12, 4.2.1.119 | Hanpo2_16776 | -
r_2301: delta(3,5)-delta(2,4)-dienoyl-CoA isomerase (trans-3,cis-5-dodecadienoyl-CoA) | trans-3,cis-5-dodecadienoyl-CoA → trans-2,trans-4-dodecadienoyl-CoA | peroxisome | 5.3.3.- | Hanpo2_94867 | -
r_2302: delta(3,5)-delta(2,4)-dienoyl-CoA isomerase (trans-3,cis-5-tetradecadienoyl-CoA) | trans-3,cis-5-tetradecadienoyl-CoA → trans-2,trans-4-tetradecadienoyl-CoA | peroxisome | 5.3.3.- | Hanpo2_94867 | -
r_3216: PI 3,5-P2 phosphatase (1-16:0, 2-16:1), vacuolar membrane | H2O + 1-phosphatidyl-1D-myo-inositol 3,5-bisphosphate (1-16:0, 2-16:1) → phosphate + 1-phosphatidyl-1D-myo-inositol 3-phosphate (1-16:0, 2-16:1) | vacuolar membrane | 3.1.3.- | (Hanpo2_93121 and Hanpo2_36630) or Hanpo2_51709 | -
r_3861: 1-phosphatidyl-1D-myo-inositol 3-phosphate (1-16:0, 2-16:1) transport, vacuolar membrane-ER membrane | 1-phosphatidyl-1D-myo-inositol 3-phosphate (1-16:0, 2-16:1) [vacuolar membrane] ⇌ 1-phosphatidyl-1D-myo-inositol 3-phosphate (1-16:0, 2-16:1) [endoplasmic reticulum membrane] | several | - | - | -
r_3941: 1-phosphatidyl-1D-myo-inositol 3-phosphate (1-16:0, 2-16:1) transport, vacuolar membrane-Golgi membrane | 1-phosphatidyl-1D-myo-inositol 3-phosphate (1-16:0, 2-16:1) [vacuolar membrane] ⇌ 1-phosphatidyl-1D-myo-inositol 3-phosphate (1-16:0, 2-16:1) [Golgi membrane] | several | - | - | -
r_3217: PI 3,5-P2 phosphatase (1-16:1, 2-16:1), vacuolar membrane | H2O + 1-phosphatidyl-1D-myo-inositol 3,5-bisphosphate (1-16:1, 2-16:1) → phosphate + 1-phosphatidyl-1D-myo-inositol 3-phosphate (1-16:1, 2-16:1) | vacuolar membrane | 3.1.3.- | (Hanpo2_93121 and Hanpo2_36630) or Hanpo2_51709 | -
r_3862: 1-phosphatidyl-1D-myo-inositol 3-phosphate (1-16:1, 2-16:1) transport, vacuolar membrane-ER membrane | 1-phosphatidyl-1D-myo-inositol 3-phosphate (1-16:1, 2-16:1) [vacuolar membrane] ⇌ 1-phosphatidyl-1D-myo-inositol 3-phosphate (1-16:1, 2-16:1) [endoplasmic reticulum membrane] | several | - | - | -
r_3942: 1-phosphatidyl-1D-myo-inositol 3-phosphate (1-16:1, 2-16:1) transport, vacuolar membrane-Golgi membrane | 1-phosphatidyl-1D-myo-inositol 3-phosphate (1-16:1, 2-16:1) [vacuolar membrane] ⇌ 1-phosphatidyl-1D-myo-inositol 3-phosphate (1-16:1, 2-16:1) [Golgi membrane] | several | - | - | -
r_3218: PI 3,5-P2 phosphatase (1-18:0, 2-16:1), vacuolar membrane | H2O + 1-phosphatidyl-1D-myo-inositol 3,5-bisphosphate (1-18:0, 2-16:1) → phosphate + 1-phosphatidyl-1D-myo-inositol 3-phosphate (1-18:0, 2-16:1) | vacuolar membrane | 3.1.3.- | (Hanpo2_93121 and Hanpo2_36630) or Hanpo2_51709 | -
r_3863: 1-phosphatidyl-1D-myo-inositol 3-phosphate (1-18:0, 2-16:1) transport, vacuolar membrane-ER membrane | 1-phosphatidyl-1D-myo-inositol 3-phosphate (1-18:0, 2-16:1) [vacuolar membrane] ⇌ 1-phosphatidyl-1D-myo-inositol 3-phosphate (1-18:0, 2-16:1) [endoplasmic reticulum membrane] | several | - | - | -
r_3943: 1-phosphatidyl-1D-myo-inositol 3-phosphate (1-18:0, 2-16:1) transport, vacuolar membrane-Golgi membrane | 1-phosphatidyl-1D-myo-inositol 3-phosphate (1-18:0, 2-16:1) [vacuolar membrane] ⇌ 1-phosphatidyl-1D-myo-inositol 3-phosphate (1-18:0, 2-16:1) [Golgi membrane] | several | - | - | -
r_3219: PI 3,5-P2 phosphatase (1-18:1, 2-16:1), vacuolar membrane | H2O + 1-phosphatidyl-1D-myo-inositol 3,5-bisphosphate (1-18:1, 2-16:1) → phosphate + 1-phosphatidyl-1D-myo-inositol 3-phosphate (1-18:1, 2-16:1) | vacuolar membrane | 3.1.3.- | (Hanpo2_93121 and Hanpo2_36630) or Hanpo2_51709 | -
r_3864: 1-phosphatidyl-1D-myo-inositol 3-phosphate (1-18:1, 2-16:1) transport, vacuolar membrane-ER membrane | 1-phosphatidyl-1D-myo-inositol 3-phosphate (1-18:1, 2-16:1) [vacuolar membrane] ⇌ 1-phosphatidyl-1D-myo-inositol 3-phosphate (1-18:1, 2-16:1) [endoplasmic reticulum membrane] | several | - | - | -
r_3944: 1-phosphatidyl-1D-myo-inositol 3-phosphate (1-18:1, 2-16:1) transport, vacuolar membrane-Golgi membrane | 1-phosphatidyl-1D-myo-inositol 3-phosphate (1-18:1, 2-16:1) [vacuolar membrane] ⇌ 1-phosphatidyl-1D-myo-inositol 3-phosphate (1-18:1, 2-16:1) [Golgi membrane] | several | - | - | -
r_3220: PI 3,5-P2 phosphatase (1-16:0, 2-18:1), vacuolar membrane | H2O + 1-phosphatidyl-1D-myo-inositol 3,5-bisphosphate (1-16:0, 2-18:1) → phosphate + 1-phosphatidyl-1D-myo-inositol 3-phosphate (1-16:0, 2-18:1) | vacuolar membrane | 3.1.3.- | (Hanpo2_93121 and Hanpo2_36630) or Hanpo2_51709 | -
r_3865: 1-phosphatidyl-1D-myo-inositol 3-phosphate (1-16:0, 2-18:1) transport, vacuolar membrane-ER membrane | 1-phosphatidyl-1D-myo-inositol 3-phosphate (1-16:0, 2-18:1) [vacuolar membrane] ⇌ 1-phosphatidyl-1D-myo-inositol 3-phosphate (1-16:0, 2-18:1) [endoplasmic reticulum membrane] | several | - | - | -
r_3945: 1-phosphatidyl-1D-myo-inositol 3-phosphate (1-16:0, 2-18:1) transport, vacuolar membrane-Golgi membrane | 1-phosphatidyl-1D-myo-inositol 3-phosphate (1-16:0, 2-18:1) [vacuolar membrane] ⇌ 1-phosphatidyl-1D-myo-inositol 3-phosphate (1-16:0, 2-18:1) [Golgi membrane] | several | - | - | -
r_3221: PI 3,5-P2 phosphatase (1-16:1, 2-18:1), vacuolar membrane | H2O + 1-phosphatidyl-1D-myo-inositol 3,5-bisphosphate (1-16:1, 2-18:1) → phosphate + 1-phosphatidyl-1D-myo-inositol 3-phosphate (1-16:1, 2-18:1) | vacuolar membrane | 3.1.3.- | (Hanpo2_93121 and Hanpo2_36630) or Hanpo2_51709 | -
r_3866: 1-phosphatidyl-1D-myo-inositol 3-phosphate (1-16:1, 2-18:1) transport, vacuolar membrane-ER membrane | 1-phosphatidyl-1D-myo-inositol 3-phosphate (1-16:1, 2-18:1) [vacuolar membrane] ⇌ 1-phosphatidyl-1D-myo-inositol 3-phosphate (1-16:1, 2-18:1) [endoplasmic reticulum membrane] | several | - | - | -
r_3946: 1-phosphatidyl-1D-myo-inositol 3-phosphate (1-16:1, 2-18:1) transport, vacuolar membrane-Golgi membrane | 1-phosphatidyl-1D-myo-inositol 3-phosphate (1-16:1, 2-18:1) [vacuolar membrane] ⇌ 1-phosphatidyl-1D-myo-inositol 3-phosphate (1-16:1, 2-18:1) [Golgi membrane] | several | - | - | -
r_3222: PI 3,5-P2 phosphatase (1-18:0, 2-18:1), vacuolar membrane | H2O + 1-phosphatidyl-1D-myo-inositol 3,5-bisphosphate (1-18:0, 2-18:1) → phosphate + 1-phosphatidyl-1D-myo-inositol 3-phosphate (1-18:0, 2-18:1) | vacuolar membrane | 3.1.3.- | (Hanpo2_93121 and Hanpo2_36630) or Hanpo2_51709 | -
r_3867: 1-phosphatidyl-1D-myo-inositol 3-phosphate (1-18:0, 2-18:1) transport, vacuolar membrane-ER membrane | 1-phosphatidyl-1D-myo-inositol 3-phosphate (1-18:0, 2-18:1) [vacuolar membrane] ⇌ 1-phosphatidyl-1D-myo-inositol 3-phosphate (1-18:0, 2-18:1) [endoplasmic reticulum membrane] | several | - | - | -
r_3947: 1-phosphatidyl-1D-myo-inositol 3-phosphate (1-18:0, 2-18:1) transport, vacuolar membrane-Golgi membrane | 1-phosphatidyl-1D-myo-inositol 3-phosphate (1-18:0, 2-18:1) [vacuolar membrane] ⇌ 1-phosphatidyl-1D-myo-inositol 3-phosphate (1-18:0, 2-18:1) [Golgi membrane] | several | - | - | -
r_3223: PI 3,5-P2 phosphatase (1-18:1, 2-18:1), vacuolar membrane | H2O + 1-phosphatidyl-1D-myo-inositol 3,5-bisphosphate (1-18:1, 2-18:1) → phosphate + 1-phosphatidyl-1D-myo-inositol 3-phosphate (1-18:1, 2-18:1) | vacuolar membrane | 3.1.3.- | (Hanpo2_93121 and Hanpo2_36630) or Hanpo2_51709 | -
r_3868: 1-phosphatidyl-1D-myo-inositol 3-phosphate (1-18:1, 2-18:1) transport, vacuolar membrane-ER membrane | 1-phosphatidyl-1D-myo-inositol 3-phosphate (1-18:1, 2-18:1) [vacuolar membrane] ⇌ 1-phosphatidyl-1D-myo-inositol 3-phosphate (1-18:1, 2-18:1) [endoplasmic reticulum membrane] | several | - | - | -
r_3948: 1-phosphatidyl-1D-myo-inositol 3-phosphate (1-18:1, 2-18:1) transport, vacuolar membrane-Golgi membrane | 1-phosphatidyl-1D-myo-inositol 3-phosphate (1-18:1, 2-18:1) [vacuolar membrane] ⇌ 1-phosphatidyl-1D-myo-inositol 3-phosphate (1-18:1, 2-18:1) [Golgi membrane] | several | - | - | -
r_3240: lysoPA phosphatase (16:0), cytoplasm | H2O + 1-acyl-sn-glycerol 3-phosphate (16:0) → phosphate + 1-monoglyceride (16:0) | cytoplasm | - | Hanpo2_17232 | -
r_3241: lysoPA phosphatase (16:1), cytoplasm | H2O + 1-acyl-sn-glycerol 3-phosphate (16:1) → phosphate + 1-monoglyceride (16:1) | cytoplasm | - | Hanpo2_17232 | -
r_3242: lysoPA phosphatase (18:0), cytoplasm | H2O + 1-acyl-sn-glycerol 3-phosphate (18:0) → phosphate + 1-monoglyceride (18:0) | cytoplasm | - | Hanpo2_17232 | -
r_3243: lysoPA phosphatase (18:1), cytoplasm | H2O + 1-acyl-sn-glycerol 3-phosphate (18:1) → phosphate + 1-monoglyceride (18:1) | cytoplasm | - | Hanpo2_17232 | -
r_0964: reduced glutathione via ABC system | ATP [cytoplasm] + glutathione [cytoplasm] + H2O [cytoplasm] → ADP [cytoplasm] + glutathione [vacuole] + H+ [cytoplasm] + phosphate [cytoplasm] | several | - | Hanpo2_16003 or Hanpo2_17109 or Hanpo2_76042 or Hanpo2_90800 | -
r_1168: glutathione transport | glutathione [cytoplasm] ⇌ glutathione [vacuole] | several | - | Hanpo2_16003 or Hanpo2_17109 or Hanpo2_76042 or Hanpo2_90800 or Hanpo2_17109 or Hanpo2_76042 or Hanpo2_81796 | -
r_1028: taurcholate via ABC system | ATP [cytoplasm] + H2O [cytoplasm] + taurocholic acid [cytoplasm] → ADP [cytoplasm] + H+ [cytoplasm] + phosphate [cytoplasm] + taurocholic acid [vacuole] | several | - | Hanpo2_90800 | -
r_1101: 4-aminobutyrate transport | gamma-aminobutyrate [extracellular] + H+ [extracellular] → gamma-aminobutyrate [cytoplasm] + H+ [cytoplasm] | several | - | Hanpo2_101176 or Hanpo2_81015 or Hanpo2_82886 or Hanpo2_15509 or Hanpo2_15786 or Hanpo2_15856 or Hanpo2_16486 or Hanpo2_16672 or Hanpo2_17305 or Hanpo2_81921 | -
r_4292: 4-Aminobutyraldehyde:NAD+ oxidoreductase | 4-aminobutanal + H2O + NADP(+) ⇌ gamma-aminobutyrate + 2 H+ + NADPH | cytoplasm | 1.2.1.3 | Hanpo2_98060 | -
r_1608: 4-aminobutyrate transport | gamma-aminobutyrate [cytoplasm] ⇌ gamma-aminobutyrate [mitochondrion] | several | - | - | -
r_1102: 5-aminolevulinate transport | 5-aminolevulinate [extracellular] + H+ [extracellular] → 5-aminolevulinate [cytoplasm] + H+ [cytoplasm] | several | - | Hanpo2_101176 or Hanpo2_81015 or Hanpo2_82886 | -
r_1622: 5-aminolevulinate transport | 5-aminolevulinate [cytoplasm] ⇌ 5-aminolevulinate [mitochondrion] | several | - | - | -
r_1108: adenine transport | adenine [extracellular] + H+ [extracellular] → adenine [cytoplasm] + H+ [cytoplasm] | several | - | Hanpo2_86506 or Hanpo2_86506 or Hanpo2_86506-A or Hanpo2_16973 | -
r_1640: adenine transport | adenine [cytoplasm] ⇌ adenine [mitochondrion] | several | - | - | -
r_1110: ADP/ATP transporter | ADP [cytoplasm] + ATP [mitochondrion] ⇌ ADP [mitochondrion] + ATP [cytoplasm] | several | - | Hanpo2_15396 or Hanpo2_15396 or Hanpo2_15396 | -
r_1113: allantoate uniport | allantoate [extracellular] → allantoate [cytoplasm] | several | - | Hanpo2_24593 or Hanpo2_44554 or Hanpo2_49303 or Hanpo2_51848 or Hanpo2_83649 or Hanpo2_95620 | -
r_1114: allantoin uniport | allantoin [extracellular] → allantoin [cytoplasm] | several | - | Hanpo2_95826 | -
r_1115: ammonia transport | ammonium [extracellular] ⇌ ammonium [cytoplasm] | several | - | Hanpo2_16797 or Hanpo2_49307 or Hanpo2_83593 or Hanpo2_16411 or Hanpo2_16797 or Hanpo2_49307 or Hanpo2_83593 or Hanpo2_16411 or Hanpo2_16797 or Hanpo2_49307 or Hanpo2_83593 | -
r_1119: biotin uptake | biotin [extracellular] + H+ [extracellular] → biotin [cytoplasm] + H+ [cytoplasm] | several | - | Hanpo2_17041 or Hanpo2_92932 | -
r_1129: coenzyme A transport | CoA [cytoplasm] → CoA [mitochondrion] | several | - | Hanpo2_95363 | -
r_1130: CTP transport | CMP [mitochondrion] + CTP [cytoplasm] + H+ [cytoplasm] → CMP [cytoplasm] + CTP [mitochondrion] + H+ [mitochondrion] | several | - | Hanpo2_15250 | -
r_4251: CTP:phosphatidate cytidyltransferase | CTP + phosphatidate ⇌ diphosphate + H+ + CDP-diacylglycerol | mitochondrion | 2.7.7.41 | Hanpo2_15093 | -
r_3960: CTP transport, mitochondrion-mitochondrial membrane | CTP [mitochondrion] ⇌ CTP [mitochondrial membrane] | several | - | - | -
r_1131: CTP/CMP antiport | CMP [mitochondrion] + CTP [cytoplasm] + 2 H+ [cytoplasm] → CMP [cytoplasm] + CTP [mitochondrion] + 2 H+ [mitochondrion] | several | - | Hanpo2_15250 | -
r_1133: cytosine transport | cytosine [extracellular] + H+ [extracellular] → cytosine [cytoplasm] + H+ [cytoplasm] | several | - | Hanpo2_86506 or Hanpo2_86506 or Hanpo2_86506-A or Hanpo2_16973 | -
r_1136: D-lactate transport | (R)-lactate [extracellular] + H+ [extracellular] ⇌ (R)-lactate [cytoplasm] + H+ [cytoplasm] | several | - | Hanpo2_16373 | -
r_1137: D-lactate transport | (R)-lactate [cytoplasm] + H+ [cytoplasm] → (R)-lactate [mitochondrion] + H+ [mitochondrion] | several | - | - | -
r_1146: episterol transport | episterol [extracellular] ⇌ episterol [cytoplasm] | several | - | Hanpo2_15386 or Hanpo2_15386 | -
r_3549: episterol transport, cytoplasm-ER membrane | episterol [cytoplasm] ⇌ episterol [endoplasmic reticulum membrane] | several | - | - | -
r_3717: episterol transport, ER membrane-lipid particle | episterol [endoplasmic reticulum membrane] ⇌ episterol [lipid particle] | several | - | - | -
r_1147: ergosterol transport | ergosterol [extracellular] ⇌ ergosterol [cytoplasm] | several | - | Hanpo2_15386 or Hanpo2_15386 | -
r_1068: UDP-glucose:ergosterol glucosyltransferase | ergosterol + UDP-D-glucose → ergosterol 3-beta-D-glucoside + H+ + UDP | cytoplasm | 2.4.1.173 | Hanpo2_15233 | -
r_1148: ergosterol transport | ergosterol [cell envelope] ⇌ ergosterol [cytoplasm] | several | - | Hanpo2_15386 or Hanpo2_15386 | -
r_1758: ergosterol transport | ergosterol [endoplasmic reticulum] ⇌ ergosterol [cytoplasm] | several | - | - | -
r_1759: ergosterol transport | ergosterol [cytoplasm] ⇌ ergosterol [lipid particle] | several | - | - | -
r_1760: ergosterol transport | ergosterol [cytoplasm] ⇌ ergosterol [cell envelope] | several | - | - | -
r_3552: ergosterol transport, cytoplasm-ER membrane | ergosterol [cytoplasm] ⇌ ergosterol [endoplasmic reticulum membrane] | several | - | - | -
r_3939: ergosterol transport, ER-ER membrane | ergosterol [endoplasmic reticulum] ⇌ ergosterol [endoplasmic reticulum membrane] | several | - | - | -
r_4063: lipid backbone pseudoreaction | 0.026583 ergosterol + 0.0069103 1-phosphatidyl-1D-myo-inositol backbone + 0.0068058 ergosterol ester backbone + 0.0014801 fatty acid backbone + 0.0059508 phosphatidyl-L-serine backbone + 0.025783 phosphatidylcholine backbone + 0.0069293 phosphatidylethanolamine backbone + 0.0068571 triglyceride backbone → lipid backbone | cytoplasm | - | - | -
r_2108: lipid pseudoreaction - merge | lipid backbone + lipid chain → lipid | cytoplasm | - | - | -
r_1151: fadH2 transport | FADH2 [mitochondrion] → FADH2 [cytoplasm] | several | - | Hanpo2_15348 | -
r_1161: fecosterol transport | fecosterol [extracellular] ⇌ fecosterol [cytoplasm] | several | - | Hanpo2_15386 or Hanpo2_15386 | -
r_1162: fecosterol transport | fecosterol [cell envelope] ⇌ fecosterol [cytoplasm] | several | - | Hanpo2_15386 or Hanpo2_15386 | -
r_3550: fecosterol transport, cytoplasm-ER membrane | fecosterol [cytoplasm] ⇌ fecosterol [endoplasmic reticulum membrane] | several | - | - | -
r_3718: fecosterol transport, ER membrane-lipid particle | fecosterol [endoplasmic reticulum membrane] ⇌ fecosterol [lipid particle] | several | - | - | -
r_1169: glycero-3-phospho-1-inositol transport | 1-(sn-glycero-3-phospho)-1D-myo-inositol [extracellular] ⇌ 1-(sn-glycero-3-phospho)-1D-myo-inositol [cytoplasm] | several | - | Hanpo2_16001 or Hanpo2_76364 | -
r_3607: 1-(sn-glycero-3-phospho)-1D-myo-inositol transport, cell envelope-cytoplasm | 1-(sn-glycero-3-phospho)-1D-myo-inositol [cell envelope] ⇌ 1-(sn-glycero-3-phospho)-1D-myo-inositol [cytoplasm] | several | - | - | -
r_1170: glycero-3-phosphocholine transport | sn-glycero-3-phosphocholine [extracellular] ⇌ sn-glycero-3-phosphocholine [cytoplasm] | several | - | Hanpo2_16001 or Hanpo2_76364 | -
r_3570: sn-glycero-3-phosphocholine transport, ER membrane-cytoplasm | sn-glycero-3-phosphocholine [endoplasmic reticulum membrane] ⇌ sn-glycero-3-phosphocholine [cytoplasm] | several | - | - | -
r_3606: sn-glycero-3-phosphocholine transport, cell envelope-cytoplasm | sn-glycero-3-phosphocholine [cell envelope] ⇌ sn-glycero-3-phosphocholine [cytoplasm] | several | - | - | -
r_1171: glycerol transport | glycerol [extracellular] + H+ [extracellular] → glycerol [cytoplasm] + H+ [cytoplasm] | several | - | Hanpo2_15486 or Hanpo2_15983 or Hanpo2_17297 or Hanpo2_17416 or Hanpo2_77931 or Hanpo2_95078 or Hanpo2_95078 | -
r_3597: glycerol transport, lipid particle-cytoplasm | glycerol [lipid particle] ⇌ glycerol [cytoplasm] | several | - | - | -
r_1173: glycine transport | H+ [extracellular] + L-glycine [extracellular] ⇌ H+ [cytoplasm] + L-glycine [cytoplasm] | several | - | Hanpo2_15786 or Hanpo2_15788 or Hanpo2_13497 or Hanpo2_15509 or Hanpo2_15786 or Hanpo2_15788 or Hanpo2_16486 or Hanpo2_17305 or Hanpo2_52178 or Hanpo2_15509 or Hanpo2_15786 or Hanpo2_15788 or Hanpo2_17305 or Hanpo2_52178 or Hanpo2_81921 or Hanpo2_15509 or Hanpo2_15786 or Hanpo2_15856 or Hanpo2_16486 or Hanpo2_16672 or Hanpo2_17305 or Hanpo2_81921 or Hanpo2_13497 or Hanpo2_15509 or Hanpo2_15786 or Hanpo2_15856 or Hanpo2_16486 or Hanpo2_17159 or Hanpo2_17305 or Hanpo2_81921 or Hanpo2_98828 | -
r_4214: L-cysteinylglycine dipeptidase | H2O + L-cysteinylglycine ⇌ L-cysteine + L-glycine | cytoplasm | 3.4.13.- | Hanpo2_15270 | -
r_1192: L-cystine transport | H+ [extracellular] + L-cysteine [extracellular] ⇌ H+ [cytoplasm] + L-cysteine [cytoplasm] | several | - | Hanpo2_15786 or Hanpo2_15788 or Hanpo2_52178 or Hanpo2_15786 or Hanpo2_15788 or Hanpo2_52178 or Hanpo2_15786 or Hanpo2_15788 or Hanpo2_15786 or Hanpo2_15788 or Hanpo2_52178 or Hanpo2_15786 or Hanpo2_15788 or Hanpo2_52178 or Hanpo2_13497 or Hanpo2_15509 or Hanpo2_15786 or Hanpo2_15788 or Hanpo2_16486 or Hanpo2_17305 or Hanpo2_52178 or Hanpo2_15509 or Hanpo2_15786 or Hanpo2_15788 or Hanpo2_17305 or Hanpo2_52178 or Hanpo2_81921 | -
r_4215: Cys-Gly metallodipeptidase DUG1 (EC 3.4.13.-) (Deficient in utilization of glutathione protein 1) (GSH degradosomal complex subunit DUG1) | H2O + R-S-Cysteinylglycine ⇌ L-glycine + S-Substituted L-cysteine | cytoplasm | 3.4.13.- | Hanpo2_15270 | -
r_4218: D-aminoacyl-tRNA deacylase (DTD) (EC 3.1.1.96) (D-tyrosyl-tRNA(Tyr) deacylase) (Gly-tRNA(Ala) deacylase) (EC 3.1.1.-) | H2O + Glycyl-tRNA(Ala) ⇌ L-glycine + tRNA(Ala) | cytoplasm | 3.1.1.96, 3.1.1.- | Hanpo2_49387 | -
r_4252: Thiamine thiazole synthase (Thiazole biosynthetic enzyme) | L-glycine + NAD + Sulfur donor ⇌ 3 H2O + nicotinamide + ADP-5-ethyl-4-methylthiazole-2-carboxylate | cytoplasm | - | Hanpo2_24225 | -
r_0782: nicotinamide N-methyltransferase | nicotinamide + S-adenosyl-L-methionine → 1-methylnicotinamide + S-adenosyl-L-homocysteine | cytoplasm | 2.1.1.- | Hanpo2_50756 or Hanpo2_85369 | -
r_4233: S-Adenosyl-L-methionine:protein-C-terminal-S-farnesyl-L-cysteine O-methyltransferase | S-adenosyl-L-methionine + Protein C-terminal S-farnesyl-L-cysteine ⇌ S-adenosyl-L-homocysteine + Protein C-terminal S-farnesyl-L-cysteine methyl ester | cytoplasm | 2.1.1.100 | Hanpo2_13167 | -
r_2042: S-adenosyl-L-homocysteine transport | S-adenosyl-L-homocysteine [cytoplasm] ⇌ S-adenosyl-L-homocysteine [mitochondrion] | several | - | - | -
r_3548: S-adenosyl-L-homocysteine transport, cytoplasm-ER membrane | S-adenosyl-L-homocysteine [cytoplasm] ⇌ S-adenosyl-L-homocysteine [endoplasmic reticulum membrane] | several | - | - | -
r_1966: nicotinamide diffusion | nicotinamide [cytoplasm] ⇌ nicotinamide [nucleus] | several | - | - | -
r_1811: glycine transport | L-glycine [cytoplasm] ⇌ L-glycine [mitochondrion] | several | - | - | -
r_4483: Glycine transport (vacuole) | H+ [cytoplasm] + L-glycine [cytoplasm] ⇌ H+ [vacuole] + L-glycine [vacuole] | several | - | - | -
r_1175: GTP/GDP translocase | GDP [mitochondrion] + GTP [cytoplasm] + H+ [cytoplasm] → GDP [cytoplasm] + GTP [mitochondrion] + H+ [mitochondrion] | several | - | Hanpo2_16490 | -
r_1176: guanine transport | guanine [extracellular] + H+ [extracellular] ⇌ guanine [cytoplasm] + H+ [cytoplasm] | several | - | Hanpo2_86506 or Hanpo2_86506 or Hanpo2_86506-A or Hanpo2_16973 | -
r_1819: guanine transport | guanine [cytoplasm] ⇌ guanine [mitochondrion] | several | - | - | -
r_1177: inositol transport | H+ [extracellular] + myo-inositol [extracellular] → H+ [cytoplasm] + myo-inositol [cytoplasm] | several | - | Hanpo2_81976 or Hanpo2_97622 or Hanpo2_81976 or Hanpo2_97622 | -
r_3546: myo-inositol transport, cytoplasm-ER membrane | myo-inositol [cytoplasm] ⇌ myo-inositol [endoplasmic reticulum membrane] | several | - | - | -
r_1178: iron (II) transport | iron(2+) [extracellular] → iron(2+) [cytoplasm] | several | - | Hanpo2_15916 or Hanpo2_16072 | -
r_4275: Fe(II):NADP+ oxidoreductase | NADPH [cytoplasm] + 2 iron(3+) [extracellular] ⇌ H+ [cytoplasm] + 2 iron(2+) [cytoplasm] + NADP(+) [cytoplasm] | several | 1.16.1.7 | Hanpo2_16098 | -